L-lysine biosynthesis via DAP pathway in Pontiella sulfatireligans

Class: Amino-acid biosynthesis. Proteins placed by automatic annotation (unreviewed entries).

Sub-pathway: (S)-tetrahydrodipicolinate from L-aspartate
Step 1 of 4: aspartate kinase (EC 2.7.2.4). Genes: yclM (SCARR_03271, A0A6C2ULR3)
  L-aspartate + ATP = 4-phospho-L-aspartate + ADP [RHEA:23776]
Step 2 of 4: aspartate-semialdehyde dehydrogenase (EC 1.2.1.11). Genes: asd_1 (SCARR_02691, A0A6C2UNK2)
  L-aspartate 4-semialdehyde + phosphate + NADP(+) = 4-phospho-L-aspartate + NADPH + H(+) [RHEA:24284]
Step 3 of 4: 4-hydroxy-tetrahydrodipicolinate synthase (EC 4.3.3.7). Genes: dapA_1 (SCARR_02088, A0A6C2UIT6)
  L-aspartate 4-semialdehyde + pyruvate = (2S,4S)-4-hydroxy-2,3,4,5-tetrahydrodipicolinate + H2O + H(+) [RHEA:34171]
Step 4 of 4: 4-hydroxy-tetrahydrodipicolinate reductase (EC 1.17.1.8). Genes: dapB (SCARR_02087, A0A6C2UKT5)
  (S)-2,3,4,5-tetrahydrodipicolinate + NAD(+) + H2O = (2S,4S)-4-hydroxy-2,3,4,5-tetrahydrodipicolinate + NADH + H(+) [RHEA:35323]
  (S)-2,3,4,5-tetrahydrodipicolinate + NADP(+) + H2O = (2S,4S)-4-hydroxy-2,3,4,5-tetrahydrodipicolinate + NADPH + H(+) [RHEA:35331]

Sub-pathway: DL-2,6-diaminopimelate from LL-2,6-diaminopimelate
Step 1 of 1: diaminopimelate epimerase (EC 5.1.1.7). Genes: dapF (SCARR_05199, A0A6C2UW83)
  (2S,6S)-2,6-diaminopimelate = meso-2,6-diaminopimelate [RHEA:15393]
